Organism: Candidatus Syntrophocurvum alkaliphilum. Proteins placed by automatic annotation (unreviewed entries).

Sub-pathway: UDP-N-acetyl-alpha-D-glucosamine from N-acetyl-alpha-D-glucosamine 1-phosphate
Step 1 of 1: UDP-N-acetylglucosamine diphosphorylase (EC 2.7.7.23); glucosamine-1-phosphate N-acetyltransferase (EC 2.3.1.157). Genes: glmU (SYNTR_1948, A0A6I6DDE5)
  N-acetyl-alpha-D-glucosamine 1-phosphate + UTP + H(+) = UDP-N-acetyl-alpha-D-glucosamine + diphosphate [RHEA:13509]
  alpha-D-glucosamine 1-phosphate + acetyl-CoA = N-acetyl-alpha-D-glucosamine 1-phosphate + CoA + H(+) [RHEA:13725]

Pathway: UDP-N-acetyl-alpha-D-glucosamine biosynthesis (nucleotide-sugar biosynthesis) in Candidatus Syntrophocurvum alkaliphilum.
